Organism: Magnolia biondii
Source: MapMan bin assignment (PLAZA 5.0)

Regulatory (1):
MBI06_g05054_MAGBIO

Regulatory (2):
MBI02_g28329_MAGBIO, MBI02_g28331_MAGBIO

MapMan bin: Protein biosynthesis > organelle machinery > mitochondrial ribosome > mitochondrial ribosome-associated proteins
Identifier: 17.7.1.3
Parent bin: Protein biosynthesis > organelle machinery > mitochondrial ribosome
Child terms with annotated genes: Protein biosynthesis > organelle machinery > mitochondrial ribosome > mitochondrial ribosome-associated proteins > regulatory protein (PNM1) (1); Protein biosynthesis > organelle machinery > mitochondrial ribosome > mitochondrial ribosome-associated proteins > regulatory protein (PPR336) (2)
